Arginine and proline metabolism - Anopheles moucheti
KEGG pathway amou00330
Organism: Anopheles moucheti (Eukaryotes > Animals > Insects > Diptera)
The steps and any description are KEGG's general ones. This genome's genes are matched to them by orthology.
Class: Metabolism > Amino acid metabolism

## Proline metabolism (module M00972, complete in this genome)
1. L-Ornithine <=> L-Glutamate 5-semialdehyde. L-Ornithine + 2-Oxoglutarate <=> L-Glutamate 5-semialdehyde + L-Glutamate (R00667, EC 2.6.1.13). Catalysed by ornithine--oxo-acid transaminase: Oat (128300884).
2. L-Glutamate 5-semialdehyde <=> (S)-1-Pyrroline-5-carboxylate. L-Glutamate 5-semialdehyde <=> (S)-1-Pyrroline-5-carboxylate + H2O (R03314). Non-enzymatic.
3. (S)-1-Pyrroline-5-carboxylate <=> L-Proline. L-Proline + NAD+ <=> (S)-1-Pyrroline-5-carboxylate + NADH + H+ (R01248, EC 1.5.1.2). Catalysed by pyrroline-5-carboxylate reductase: P5cr (128297378), P5cr-2 (128300729). Alternatively: L-Proline + NADP+ <=> (S)-1-Pyrroline-5-carboxylate + NADPH + H+ (R01251, EC 1.5.1.2). Catalysed by pyrroline-5-carboxylate reductase: P5cr, P5cr-2.
4. L-Proline => (S)-1-Pyrroline-5-carboxylate. L-Proline + Quinone <=> (S)-1-Pyrroline-5-carboxylate + Hydroquinone (R01253, EC 1.5.5.2). Catalysed by proline dehydrogenase: slgA (128299373).

## Proline biosynthesis, glutamate => proline (module M00015, complete in this genome)
1. L-Glutamate => L-Glutamyl 5-phosphate. ATP + L-Glutamate <=> ADP + L-Glutamyl 5-phosphate (R00239, EC 2.7.2.11). Catalysed by delta-1-pyrroline-5-carboxylate synthetase: P5CS (128297185).
2. L-Glutamyl 5-phosphate => L-Glutamate 5-semialdehyde. L-Glutamate 5-semialdehyde + Orthophosphate + NADP+ <=> L-Glutamyl 5-phosphate + NADPH + H+ (R03313, EC 1.2.1.41). Catalysed by delta-1-pyrroline-5-carboxylate synthetase: P5CS.
3. L-Glutamate 5-semialdehyde <=> (S)-1-Pyrroline-5-carboxylate. L-Glutamate 5-semialdehyde <=> (S)-1-Pyrroline-5-carboxylate + H2O (R03314). Non-enzymatic.
4. (S)-1-Pyrroline-5-carboxylate <=> L-Proline. Reaction R01251 (P5cr, P5cr-2), as in step 3 of module M00972.

## Polyamine biosynthesis, arginine => ornithine => putrescine (module M00134, complete in this genome)
1. L-Arginine => L-Ornithine. L-Arginine + H2O <=> L-Ornithine + Urea (R00551, EC 3.5.3.1). Catalysed by arginase: arg (128304582).
2. L-Ornithine => Putrescine. L-Ornithine <=> Putrescine + CO2 (R00670, EC 4.1.1.17). Catalysed by ornithine decarboxylase: 128298238, 128298465, 128304419, 128304588.

## Polyamine biosynthesis, arginine => agmatine => putrescine => spermidine (module M00133, partly present)
1. L-Arginine => Agmatine. Reaction R00566. No gene is listed for this step.
2. Agmatine => Putrescine. Reaction R01157. No gene is listed for this step.
3. New starting compound: S-Adenosyl-L-methionine => S-Adenosylmethioninamine. S-Adenosyl-L-methionine + H+ <=> S-Adenosylmethioninamine + CO2 (R00178, EC 4.1.1.50). Catalysed by S-adenosylmethionine decarboxylase: SamDC (128300878).
4. S-Adenosylmethioninamine + Putrescine => Spermidine. S-Adenosylmethioninamine + Putrescine <=> 5'-Methylthioadenosine + Spermidine (R01920, EC 2.5.1.16). Catalysed by spermidine synthase: SpdS (128299852).

## Further reactions
  N4-Acetylaminobutanal => 4-Acetamidobutanoate. N4-Acetylaminobutanal + NAD+ + H2O <=> 4-Acetamidobutanoate + NADH + H+ (R05050, EC 1.2.1.3). Catalysed by aldehyde dehydrogenase (NAD+): Aldh (128299259), 128305782, 128306240; aldehyde dehydrogenase family 7 member A1: Aldh7A1 (128306847).
  L-Glutamate 5-semialdehyde => L-Glutamate. L-Glutamate 5-semialdehyde + NADP+ + H2O <=> L-Glutamate + NADPH + H+ (R13148, EC 1.2.1.88). Catalysed by 1-pyrroline-5-carboxylate dehydrogenase: P5CDh1 (128299797).
  L-Arginine => L-Arginine phosphate. ATP + L-Arginine <=> ADP + L-Arginine phosphate (R00554, EC 2.7.3.3). Catalysed by arginine kinase: 128302036, 128304149.
  L-Arginine => N(omega)-Hydroxyarginine. L-Arginine + Oxygen + NADPH + H+ <=> N(omega)-Hydroxyarginine + NADP+ + H2O (R00558, EC 1.14.13.39). Catalysed by nitric-oxide synthase, brain: Nos (128300309).
  N(omega)-Hydroxyarginine => Nitric oxide. NADPH + 2 N(omega)-Hydroxyarginine + 2 Oxygen + H+ <=> NADP+ + 2 Nitric oxide + 2 L-Citrulline + 2 H2O (R00111, EC 1.14.13.39). Catalysed by nitric-oxide synthase, brain: Nos.
  4-Aminobutanoate => Homocarnosine. Homocarnosine + H2O <=> 4-Aminobutanoate + L-Histidine (R01992, EC 3.4.13.18). Catalysed by cytosolic nonspecific dipeptidase: Cndp2 (128304877).
  4-Aminobutyraldehyde => 4-Aminobutanoate. 4-Aminobutyraldehyde + NADP+ + H2O <=> 4-Aminobutanoate + NADPH + H+ (R01986, EC 1.2.1.3). Catalysed by aldehyde dehydrogenase (NAD+): Aldh, 128305782, 128306240; aldehyde dehydrogenase family 7 member A1: Aldh7A1.
  4-Aminobutyraldehyde => 4-Aminobutanoate. 4-Aminobutyraldehyde + NAD+ + H2O <=> 4-Aminobutanoate + NADH + H+ (R02549, EC 1.2.1.3). Catalysed by aldehyde dehydrogenase (NAD+): Aldh, 128305782, 128306240; aldehyde dehydrogenase family 7 member A1: Aldh7A1.
  S-Adenosylmethioninamine + Spermidine => Spermine. S-Adenosylmethioninamine + Spermidine <=> 5'-Methylthioadenosine + Spermine (R02869, EC 2.5.1.22). Catalysed by spermine synthase: Sms (128301867).
  L-Glutamate 5-semialdehyde => L-Glutamate. L-Glutamate 5-semialdehyde + NAD+ + H2O <=> L-Glutamate + NADH + H+ (R00245, EC 1.2.1.88). Catalysed by 1-pyrroline-5-carboxylate dehydrogenase: P5CDh1.
  (S)-1-Pyrroline-5-carboxylate => L-Glutamate. (S)-1-Pyrroline-5-carboxylate + NAD+ + 2 H2O <=> L-Glutamate + NADH + H+ (R00707, EC 1.2.1.88). Catalysed by 1-pyrroline-5-carboxylate dehydrogenase: P5CDh1.
  L-Proline => Hydroxyproline. L-Proline + 2-Oxoglutarate + Oxygen <=> Hydroxyproline + Succinate + CO2 (R01252, EC 1.14.11.2). Catalysed by prolyl 4-hydroxylase: 128299307, 128299401, 128306362.
  L-1-Pyrroline-3-hydroxy-5-carboxylate => Hydroxyproline. Hydroxyproline + NAD+ <=> L-1-Pyrroline-3-hydroxy-5-carboxylate + NADH + H+ (R03291, EC 1.5.1.2). Catalysed by pyrroline-5-carboxylate reductase: P5cr, P5cr-2.
  L-1-Pyrroline-3-hydroxy-5-carboxylate => Hydroxyproline. Hydroxyproline + NADP+ <=> L-1-Pyrroline-3-hydroxy-5-carboxylate + NADPH + H+ (R03293, EC 1.5.1.2). Catalysed by pyrroline-5-carboxylate reductase: P5cr, P5cr-2.
  L-4-Hydroxyglutamate semialdehyde => L-erythro-4-Hydroxyglutamate. L-erythro-4-Hydroxyglutamate + NADH + H+ <=> L-4-Hydroxyglutamate semialdehyde + NAD+ + H2O (R05051, EC 1.2.1.88). Catalysed by 1-pyrroline-5-carboxylate dehydrogenase: P5CDh1.
  L-erythro-4-Hydroxyglutamate => (4R)-4-Hydroxy-2-oxoglutarate. L-erythro-4-Hydroxyglutamate + 2-Oxoglutarate <=> (4R)-4-Hydroxy-2-oxoglutarate + L-Glutamate (R05052, EC 2.6.1.1). Catalysed by aspartate aminotransferase, cytoplasmic: Got1 (128307298); aspartate aminotransferase, mitochondrial: Got2 (128300984).
  L-1-Pyrroline-3-hydroxy-5-carboxylate => L-erythro-4-Hydroxyglutamate. L-1-Pyrroline-3-hydroxy-5-carboxylate + NAD+ + 2 H2O <=> L-erythro-4-Hydroxyglutamate + NADH + H+ (R04444, EC 1.2.1.88). Catalysed by 1-pyrroline-5-carboxylate dehydrogenase: P5CDh1.
  L-1-Pyrroline-3-hydroxy-5-carboxylate => L-erythro-4-Hydroxyglutamate. L-1-Pyrroline-3-hydroxy-5-carboxylate + NADP+ + 2 H2O <=> L-erythro-4-Hydroxyglutamate + NADPH + H+ (R04445, EC 1.2.1.88). Catalysed by 1-pyrroline-5-carboxylate dehydrogenase: P5CDh1.
  D-Proline => 1-Pyrroline-2-carboxylate. D-Proline + Oxygen <=> 1-Pyrroline-2-carboxylate + Hydrogen peroxide (R02894, EC 1.4.3.3). Catalysed by D-amino-acid oxidase: 128300863, Daao2 (128310350).
  Peptide => L-Proline. Peptide + H2O <=> L-Proline + Peptide (R00135, EC 3.4.11.5). Catalysed by cytosol aminopeptidase: 128298121, 128298721, 128301687.

## Compounds on the reference map, across all species
Peptide; S-Adenosyl-L-methionine; Pyruvate; L-Glutamate; Glyoxylate; L-Arginine; L-Ornithine; Urea; Putrescine; L-Proline; Agmatine; Sarcosine; p-Coumaroyl-CoA; Creatine; Spermidine; 4-Aminobutanoate; Feruloyl-CoA; 5-Aminopentanoate; N-Carbamoylputrescine; L-Aspartate 4-semialdehyde; Nitric oxide; 4-Aminobutyraldehyde; Guanidinoacetate; Spermine; D-Proline; Creatinine; Homocarnosine; 1,3-Diaminopropane; 4-Guanidinobutanoate; N-Carbamoylsarcosine; 5-Amino-2-oxopentanoic acid; S-Adenosylmethioninamine; Hydroxyproline; L-Glutamate 5-semialdehyde; N-Acetyl-L-glutamate 5-semialdehyde; Nopaline; Phosphocreatine; N-Methylhydantoin; 4-Guanidinobutanal; N-Acetylputrescine; 4-Acetamidobutanoate; 4-Guanidinobutanamide; Phosphoguanidinoacetate; L-Glutamyl 5-phosphate; N2-Succinyl-L-arginine; Norspermidine; N2-Succinyl-L-ornithine; 1-Pyrroline-2-carboxylate; 5-Guanidino-2-oxopentanoate; (S)-1-Pyrroline-5-carboxylate; Octopine; L-1-Pyrroline-3-hydroxy-5-carboxylate; trans-3-Hydroxy-L-proline; N-Succinyl-L-glutamate; N-Succinyl-L-glutamate 5-semialdehyde; N(omega)-Hydroxyarginine; N4-Acetylaminobutanal; L-4-Hydroxyglutamate semialdehyde; L-Arginine phosphate; (4R)-4-Hydroxy-2-oxoglutarate; L-erythro-4-Hydroxyglutamate; Feruloylputrescine; gamma-L-Glutamylputrescine; gamma-Glutamyl-gamma-aminobutyraldehyde; 4-(L-gamma-Glutamylamino)butanoate; Carboxyspermidine; Carboxynorspermidine; p-Coumaroylputrescine; cis-3-Hydroxy-L-proline; N1-(3-Aminopropyl)agmatine; N1-[(S)-3-amino-3-carboxypropyl]agmatine

## Modules complete in this genome
  Polyamine biosynthesis, arginine => ornithine => putrescine (M00134)
  Proline biosynthesis, glutamate => proline (M00015)
  Proline degradation, proline => glutamate (M00970)
  Proline metabolism (M00972)

## Related pathways
  Citrate cycle (TCA cycle); Arginine biosynthesis; Alanine, aspartate and glutamate metabolism; Glycine, serine and threonine metabolism; Cysteine and methionine metabolism; Lysine degradation; beta-Alanine metabolism; D-Amino acid metabolism; Glutathione metabolism; Glyoxylate and dicarboxylate metabolism; Butanoate metabolism; Pantothenate and CoA biosynthesis
